Glutamate metabolism in Lactobacillus herbarum TCF032 E4
Subsystem of EMBL GEMs Lactobacillus herbarum TCF032 E4, a genome-scale metabolic model of Lactobacillus herbarum TCF032 E4. It holds 3 reactions and 3 genes.
The model file names no subsystems; reactions are grouped by the subsystem or pathway that their identifiers have in BiGG, VMH, KEGG or MetaCyc, so a group may be only a fragment of its pathway.

reaction | equation | compartment | EC | gene rule | PMID
Glutamine synthetase | ATP + L-Glutamate + Ammonium => ADP + L-Glutamine + H+ + Phosphate | cytosol | 6.3.1.2 | WP_047999560.1 | -
Glutamate Decarboxylase | L-Glutamate + H+ => 4-Aminobutanoate + CO2 | cytosol | 4.1.1.15 | WP_048001054.1 | -
Glutamate dehydrogenase (NADP) | L-Glutamate + H2O + Nicotinamide adenine dinucleotide phosphate <=> 2-Oxoglutarate + H+ + Nicotinamide adenine dinucleotide phosphate - reduced + Ammonium | cytosol | 1.4.1.4 | WP_047999262.1 | -